A KEGG organism pathway
Organism: Staphylococcus piscifermentans (Prokaryotes > Bacteria > Bacilli > Staphylococcus)
Derived from the reference map by orthology, which does not show that the pathway is active here.
Only part of this genome's gene assignments is listed here.

[Reaction sequence 1]
1) L-Ornithine <=> L-Glutamate 5-semialdehyde. L-Ornithine + 2-Oxoglutarate <=> L-Glutamate 5-semialdehyde + L-Glutamate (R00667, EC 2.6.1.13). Catalysed by ornithine--oxo-acid transaminase: rocD (SAMEA4384060_2003).
2) L-Glutamate 5-semialdehyde <=> (S)-1-Pyrroline-5-carboxylate. L-Glutamate 5-semialdehyde <=> (S)-1-Pyrroline-5-carboxylate + H2O (R03314). Non-enzymatic.
3) (S)-1-Pyrroline-5-carboxylate <=> L-Proline. L-Proline + NAD+ <=> (S)-1-Pyrroline-5-carboxylate + NADH + H+ (R01248, EC 1.5.1.2). Catalysed by pyrroline-5-carboxylate reductase: proC (SAMEA4384060_1440). Alternatively: L-Proline + NADP+ <=> (S)-1-Pyrroline-5-carboxylate + NADPH + H+ (R01251, EC 1.5.1.2). Catalysed by pyrroline-5-carboxylate reductase: proC.
4) L-Proline => (S)-1-Pyrroline-5-carboxylate. L-Proline + Quinone <=> (S)-1-Pyrroline-5-carboxylate + Hydroquinone (R01253, EC 1.5.5.2). Catalysed by proline dehydrogenase: fadM (SAMEA4384060_1195).

[Further reactions]
N4-Acetylaminobutanal => 4-Acetamidobutanoate. N4-Acetylaminobutanal + NAD+ + H2O <=> 4-Acetamidobutanoate + NADH + H+ (R05050, EC 1.2.1.3). Catalysed by aldehyde dehydrogenase (NAD+): aldA (SAMEA4384060_0447).
L-Glutamate 5-semialdehyde => L-Glutamate. L-Glutamate 5-semialdehyde + NADP+ + H2O <=> L-Glutamate + NADPH + H+ (R13148, EC 1.2.1.88). Catalysed by 1-pyrroline-5-carboxylate dehydrogenase: rocA (SAMEA4384060_2004).
N(omega)-Hydroxyarginine => Nitric oxide. 2 N(omega)-Hydroxyarginine + Reduced flavodoxin + 2 Oxygen <=> 2 L-Citrulline + 2 Nitric oxide + Oxidized flavodoxin + 2 H2O (R11713, EC 1.14.14.47). Catalysed by nitric-oxide synthase, bacterial: nos (SAMEA4384060_1034).
L-Arginine => N(omega)-Hydroxyarginine. 2 L-Arginine + 2 Reduced flavodoxin + 2 Oxygen <=> 2 N(omega)-Hydroxyarginine + 2 Oxidized flavodoxin + 2 H2O (R11712, EC 1.14.14.47). Catalysed by nitric-oxide synthase, bacterial: nos.
4-Aminobutyraldehyde => 4-Aminobutanoate. 4-Aminobutyraldehyde + NADP+ + H2O <=> 4-Aminobutanoate + NADPH + H+ (R01986, EC 1.2.1.3). Catalysed by aldehyde dehydrogenase (NAD+): aldA.
4-Aminobutyraldehyde => 4-Aminobutanoate. 4-Aminobutyraldehyde + NAD+ + H2O <=> 4-Aminobutanoate + NADH + H+ (R02549, EC 1.2.1.3). Catalysed by aldehyde dehydrogenase (NAD+): aldA.
N-Methylhydantoin <=> N-Carbamoylsarcosine. ATP + N-Methylhydantoin + 2 H2O <=> ADP + Orthophosphate + N-Carbamoylsarcosine (R03187, EC 3.5.2.14). Catalysed by N-methylhydantoinase A: acxA (SAMEA4384060_0234); N-methylhydantoinase B: acxB (SAMEA4384060_0233).
L-Glutamate 5-semialdehyde => L-Glutamate. L-Glutamate 5-semialdehyde + NAD+ + H2O <=> L-Glutamate + NADH + H+ (R00245, EC 1.2.1.88). Catalysed by 1-pyrroline-5-carboxylate dehydrogenase: rocA.
(S)-1-Pyrroline-5-carboxylate => L-Glutamate. (S)-1-Pyrroline-5-carboxylate + NAD+ + 2 H2O <=> L-Glutamate + NADH + H+ (R00707, EC 1.2.1.88). Catalysed by 1-pyrroline-5-carboxylate dehydrogenase: rocA.
L-1-Pyrroline-3-hydroxy-5-carboxylate => Hydroxyproline. Hydroxyproline + NAD+ <=> L-1-Pyrroline-3-hydroxy-5-carboxylate + NADH + H+ (R03291, EC 1.5.1.2). Catalysed by pyrroline-5-carboxylate reductase: proC.
L-1-Pyrroline-3-hydroxy-5-carboxylate => Hydroxyproline. Hydroxyproline + NADP+ <=> L-1-Pyrroline-3-hydroxy-5-carboxylate + NADPH + H+ (R03293, EC 1.5.1.2). Catalysed by pyrroline-5-carboxylate reductase: proC.
L-4-Hydroxyglutamate semialdehyde => L-erythro-4-Hydroxyglutamate. L-erythro-4-Hydroxyglutamate + NADH + H+ <=> L-4-Hydroxyglutamate semialdehyde + NAD+ + H2O (R05051, EC 1.2.1.88). Catalysed by 1-pyrroline-5-carboxylate dehydrogenase: rocA.
L-erythro-4-Hydroxyglutamate => (4R)-4-Hydroxy-2-oxoglutarate. D-Aspartate + (4R)-4-Hydroxy-2-oxoglutarate <=> Oxaloacetate + L-erythro-4-Hydroxyglutamate (R05053, EC 2.6.1.21). Catalysed by D-alanine transaminase: dat (SAMEA4384060_1209).
L-1-Pyrroline-3-hydroxy-5-carboxylate => L-erythro-4-Hydroxyglutamate. L-1-Pyrroline-3-hydroxy-5-carboxylate + NAD+ + 2 H2O <=> L-erythro-4-Hydroxyglutamate + NADH + H+ (R04444, EC 1.2.1.88). Catalysed by 1-pyrroline-5-carboxylate dehydrogenase: rocA.
L-1-Pyrroline-3-hydroxy-5-carboxylate => L-erythro-4-Hydroxyglutamate. L-1-Pyrroline-3-hydroxy-5-carboxylate + NADP+ + 2 H2O <=> L-erythro-4-Hydroxyglutamate + NADPH + H+ (R04445, EC 1.2.1.88). Catalysed by 1-pyrroline-5-carboxylate dehydrogenase: rocA.

The pathway described above: Arginine and proline metabolism - Staphylococcus piscifermentans
KEGG pathway spic00330
Class: Metabolism > Amino acid metabolism

[Modules complete in this genome]
Proline degradation, proline => glutamate (M00970)
Proline metabolism (M00972)
